36807.3 (emmamglass/ProbioticsAndWomensHealth): Valine, leucine and isoleucine biosynthesis
Organism: Microbacterium laevaniformans
18 reactions and 13 genes.
The model file names no subsystems; reactions are grouped by the subsystem or pathway that their identifiers have in BiGG, VMH, KEGG or MetaCyc, so a group may be only a fragment of its pathway.
Gene identifiers with a prefix, such as mhos:CXR34_05940, appear to be sequence matches in KEGG and can belong to other species.

reaction | equation | compartment | EC | gene rule | PMID
(S)-2-acetolactate pyruvate-lyase (carboxylating) | 2 Pyruvate + H+ → CO2 + (2S)-2-hydroxy-2-methyl-3-oxobutanoate | cytosol | 2.2.1.6, 4.1.3.18 | mhos:CXR34_05940 or mhos:CXR34_14325 or mhos:CXR34_09205 or mhos:CXR34_09200 | -
(R)-2,3-Dihydroxy-3-methylbutanoate:NADP+ oxidoreductase (isomerizing) | NADPH + H+ + (2S)-2-hydroxy-2-methyl-3-oxobutanoate ⇌ NADP + (2R)-2,3-dihydroxy-3-methylbutanoate | cytosol | 1.1.1.86 | mhos:CXR34_09210 | -
(R)-2,3-Dihydroxy-3-methylbutanoate hydro-lyase | (2R)-2,3-dihydroxy-3-methylbutanoate → H2O + 3-Methyl-2-oxobutanoate | cytosol | 4.2.1.9 | mhos:CXR34_17050 or mhos:CXR34_09195 | -
Valine--Pyruvate Aminotransferase | Pyruvate + L-Valine ⇌ L-Alanine + 3-Methyl-2-oxobutanoate | cytosol | 2.6.1.66 | mhos:CXR34_13615 | -
2-Isopropylmalate Synthase | H2O + Acetyl-CoA + 3-Methyl-2-oxobutanoate → CoA + H+ + 2-Isopropylmalate | cytosol | 2.3.3.13, 4.1.3.12 | mhos:CXR34_10165 | -
Isopropylmalate Isomerase | 2-Isopropylmalate ⇌ H2O + 2-Isopropylmaleate | cytosol | 4.2.1.33 | mhos:CXR34_09375 or mhos:CXR34_09370 | -
Isopropylmalate Isomerase | 3-Isopropylmalate ⇌ 2-Isopropylmaleate + H2O | cytosol | 4.2.1.33 | mhos:CXR34_09375 or mhos:CXR34_09370 | -
(S)-2-Acetolactate methylmutase | (2S)-2-hydroxy-2-methyl-3-oxobutanoate ⇌ 2-Oxo-3-hydroxyisovalerate | cytosol | 1.1.1.86, 5.4.99.3 | mhos:CXR34_09210 | -
(R)-2,3-Dihydroxy-3-methylbutanoate:NADP+ oxidoreductase | NADP + 2,3-Dihydroxy-isovalerate ⇌ NADPH + H+ + 2-Oxo-3-hydroxyisovalerate | cytosol | 1.1.1.86 | mhos:CXR34_09210 | -
L-Isoleucine:NAD+ oxidoreductase(deaminating) | L-Isoleucine + H2O + NAD ⇌ 3MOP + NADH + NH3 + H+ | cytosol | 1.4.1.9 | maur:BOH66_06100 | -
Dihydroxy-Acid Dehydratase | 2,3-Dihydroxy-3-methylvalerate → H2O + 3MOP | cytosol | 4.2.1.9 | mhos:CXR34_17050 or mhos:CXR34_09195 | -
(R)-2,3-Dihydroxy-3-methylpentanoate:NADP+ oxidoreductase | NADP + 2,3-Dihydroxy-3-methylvalerate ⇌ NADPH + H+ + (R)-3-Hydroxy-3-methyl-2-oxopentanoate | cytosol | 1.1.1.86 | mhos:CXR34_09210 | -
(S)-2-Aceto-2-hydroxybutanoate:NADP+ oxidoreductase (isomerizing) | 2-Aceto-2-hydroxybutanoate ⇌ (R)-3-Hydroxy-3-methyl-2-oxopentanoate | cytosol | 1.1.1.86, 5.4.99.3 | mhos:CXR34_09210 | -
(R)-2-Methylmalate Hydro-Lyase | D-Citramalate ⇌ H2O + Citraconate | cytosol | 4.2.1.35 | mhos:CXR34_09375 or mhos:CXR34_09370 | -
2-methylmaleate hydratase | Citraconate + H2O ⇌ D-erythro-3-Methylmalate | cytosol | - | mhos:CXR34_09375 or mhos:CXR34_09370 | -
(2R,3S)-3-methylmalate:NAD+ oxidoreductase | NAD + D-erythro-3-Methylmalate → NADH + CO2 + 2-Oxobutyrate | cytosol | 1.1.1.85 | mhos:CXR34_09245 | -
Acetolactate Synthase | Pyruvate + H+ + 2-Oxobutyrate ⇌ CO2 + 2-Aceto-2-hydroxybutanoate | cytosol | 2.2.1.6 | mhos:CXR34_05940 or mhos:CXR34_14325 or mhos:CXR34_09205 or mhos:CXR34_09200 | -
(2R,3S)-3-isopropylmalate:NAD+ oxidoreductase | NAD + 3-Isopropylmalate ⇌ 2-isopropyl-3-oxosuccinate + NADH + H+ | cytosol | 1.1.1.85 | mhos:CXR34_09245 | -

Genes: mhos:CXR34_05940, mhos:CXR34_14325, mhos:CXR34_09205, mhos:CXR34_09200, maur:BOH66_06100, mhos:CXR34_13615, mhos:CXR34_17050, mhos:CXR34_09195, mhos:CXR34_09210, mhos:CXR34_09375, mhos:CXR34_09370, mhos:CXR34_09245, mhos:CXR34_10165